MapMan bin: Protein translocation > chloroplast > thylakoid membrane SRP insertion system > TIC-to-SRP handover factor (LTD)
Species: Lotus japonicus
Database: MapMan bin assignment (PLAZA 5.0)
Identifier: 23.1.7.1
Parent bin: Protein translocation > chloroplast > thylakoid membrane SRP insertion system

Genes assigned to this bin (1):
- Lj6g0004310
